MapMan bin: Protein biosynthesis > mRNA quality control > NGD No-Go Decay > DOM34-HBS1 aberrant mRNA detection complex
Species: Aquilegia oxysepala
Database: MapMan bin assignment (PLAZA 5.0)
Identifier: 17.3.3.1
Parent bin: Protein biosynthesis > mRNA quality control > NGD No-Go Decay
Child terms with annotated genes: Protein biosynthesis > mRNA quality control > NGD No-Go Decay > DOM34-HBS1 aberrant mRNA detection complex > component DOM34/LML1 (3); Protein biosynthesis > mRNA quality control > NGD No-Go Decay > DOM34-HBS1 aberrant mRNA detection complex > GTPase component HBS1/SPL33/SKI7 (2)

Protein biosynthesis > mRNA quality control > NGD No-Go Decay > DOM34-HBS1 aberrant mRNA detection complex > component DOM34/LML1 (3):
Aqoxy2G00490, Aqoxy2G04101, Aqoxy5G00402

Protein biosynthesis > mRNA quality control > NGD No-Go Decay > DOM34-HBS1 aberrant mRNA detection complex > GTPase component HBS1/SPL33/SKI7 (2):
Aqoxy6G02767, Aqoxy7G02538
